Organism: Donghicola tyrosinivorans. Proteins placed by automatic annotation (unreviewed entries).

Sub-pathway: UMP from uracil
Step 1 of 1: uracil phosphoribosyltransferase (EC 2.4.2.9). Genes: upp (CLV74_102424, A0A2T0X0N3)
  UMP + diphosphate = 5-phospho-alpha-D-ribose 1-diphosphate + uracil [RHEA:13017]

Pathway: UMP biosynthesis via salvage pathway (pyrimidine metabolism) in Donghicola tyrosinivorans.
